L-threonine biosynthesis in Bartonella bovis 91-4

Class: Amino-acid biosynthesis. Proteins placed by automatic annotation (unreviewed entries).

Sub-pathway: L-threonine from L-aspartate
Step 1 of 5: aspartate kinase (EC 2.7.2.4). Genes: lysC (BBbe_03440, N6UHV9)
  L-aspartate + ATP = 4-phospho-L-aspartate + ADP [RHEA:23776]
Step 2 of 5: aspartate-semialdehyde dehydrogenase (EC 1.2.1.11). Genes: asd (BBbe_10000, N6VJS4)
  L-aspartate 4-semialdehyde + phosphate + NADP(+) = 4-phospho-L-aspartate + NADPH + H(+) [RHEA:24284]
Step 4 of 5: homoserine kinase (EC 2.7.1.39). Genes: thrB (BBbe_03800, N6VE94)
  L-homoserine + ATP = O-phospho-L-homoserine + ADP + H(+) [RHEA:13985]
Step 5 of 5: threonine synthase (EC 4.2.3.1). Genes: thrC (BBbe_03860, N6VFU7)
  O-phospho-L-homoserine + H2O = L-threonine + phosphate [RHEA:10840]

Not placed at a step:
Other members. Genes: hom (BBbe_07340, N6VF75)
